epoxysqualene biosynthesis

Organism: Zea mays HP301
Source: MaizeGDB_E2P2_HP301 E2P2 pathway table (computationally predicted pathway/genome database)

Identifier: PWY-5670
Pathway class: Fatty Acid and Lipid Biosynthesis; Triterpenoid Biosynthesis
Part of: phytosterol biosynthesis (plants); plant sterol biosynthesis II
Linked pathways: (2E,6E)-farnesyl diphosphate -> trans, trans-farnesyl diphosphate biosynthesis
Evidence in the reference record: computational

Summary (from the reference record of this pathway):
squalene is a naturally occurring polyprenyl compound primarily known for its key role as an intermediate in sterol biosynthesis. The name originates from the scientific name for the shark (Squalus spp.), since shark liver oil is considered the richest source of squalene. However, squalene is abundant in many plant oils, including olive oil, palm oil, wheat-germ oil, amaranth oil, and rice bran oil. Squalene is structurally similar to β-carotene, and is produced in two steps from two molecules of (2E,6E)-farnesyl diphosphate which are joined and reduced by the enzyme squalene synthase. After its biosynthesis, squalene can be transported to other areas of the body for incorporation into tissues (in humans, about 60 percent of dietary squalene is absorbed and transported in serum to be distributed ubiquitously in different tissues, with the greatest concentration in the skin [PMID 9988781]) or it can be further metabolized by the enzyme squalene monooxygenase, generating (3S)-2,3-epoxy-2,3-dihydrosqualene. The fate of (3S)-2,3-epoxy-2,3-dihydrosqualene is different in different organisms. In animals and fungi it is substrate for lanosterol synthase, an enzyme that generates lanosterol, a main gateway for the synthesis of all other sterols in these organisms, including cholesterol (see cholesterol biosynthesis I). In plants (3S)-2,3-epoxy-2,3-dihydrosqualene is processed by cycloartenol synthase, which generates cycloartenol. This compound is then converted to many different sterol compounds (see phytosterol biosynthesis (plants)). Sterol biosynthesis by prokaryotic organisms is very rare. However, steroid precursors including lanosterol and cycloartenol were isolated from several prokaryotes, including Stigmatella aurantiaca [PMID 12519197], Nannocystis exedens, Gemmata obscuriglobus [PMID 14660793] and Methylosphaera hansonii [PMID 10802170]. In addtions, genes encoding the enzymes sqalene epoxidase and lanosterol synthase have been cloned from Methylococcus capsulatus [PMID 17928701].

Reaction steps:
1. 2 (2E,6E)-farnesyl diphosphate + NAD(P)H + H+ <=> squalene + 2 diphosphate + NAD(P)+ (EC 2.5.1.21; RXN-13162)
   enzyme: squalene synthase, encoded by Zm00027ab062000, Zm00027ab216340, Zm00027ab229930
2. squalene + dioxygen + a reduced [NADPH-hemoprotein reductase] => (3S)-2,3-epoxy-2,3-dihydrosqualene + H2O + an oxidized [NADPH-hemoprotein reductase] (EC 1.14.14.17; SQUALENE-MONOOXYGENASE-RXN)
   enzyme: squalene monooxygenase, encoded by Zm00027ab009870, Zm00027ab404580

Genes (5): Zm00027ab062000, Zm00027ab216340, Zm00027ab229930, Zm00027ab009870, Zm00027ab404580
